Heme O biosynthesis in Allomuricauda ruestringensis DSM 13258

Class: Porphyrin-containing compound metabolism. Proteins placed by automatic annotation (unreviewed entries).

Sub-pathway: heme O from protoheme
Step 1 of 1: heme o synthase (EC 2.5.1.141). Genes: ctaB (Murru_1872, G2PJV7)
  heme b + (2E,6E)-farnesyl diphosphate + H2O = Fe(II)-heme o + diphosphate [RHEA:28070]
